Pathway: Pyruvate metabolism - Roseburia rectibacter
KEGG pathway rrk00620
Organism: Roseburia rectibacter (Prokaryotes > Bacteria > Clostridia > Roseburia)
Projected from a reference pathway through KEGG orthologs, so not all of it need apply to this organism.
Class: Metabolism > Carbohydrate metabolism

## Phosphate acetyltransferase-acetate kinase pathway, acetyl-CoA => acetate (module M00579, complete in this genome)
Step 1: Acetyl-CoA <=> Acetyl phosphate. Acetyl-CoA + Orthophosphate <=> CoA + Acetyl phosphate (R00230, EC 2.3.1.8). Catalysed by phosphate acetyltransferase: pta (H8S51_000050).
Step 2: Acetyl phosphate <=> Acetate. ATP + Acetate <=> ADP + Acetyl phosphate (R00315, EC 2.7.2.1). Catalysed by acetate kinase: H8S51_006115.

## Further reactions
  Pyruvate <=> Acetyl-CoA. 2 Reduced ferredoxin + Acetyl-CoA + CO2 + 2 H+ <=> 2 Oxidized ferredoxin + Pyruvate + CoA (R01196, EC 1.2.7.1). Catalysed by pyruvate ferredoxin oxidoreductase alpha subunit: H8S51_000395; pyruvate ferredoxin oxidoreductase gamma subunit: H8S51_000390; pyruvate-ferredoxin/flavodoxin oxidoreductase: nifJ (H8S51_012190).
  Pyruvate <=> Acetyl-CoA. Pyruvate + CoA + Oxidized flavodoxin <=> Acetyl-CoA + CO2 + Reduced flavodoxin (R10866, EC 1.2.8.1). Catalysed by pyruvate-ferredoxin/flavodoxin oxidoreductase: nifJ.
  Pyruvate <=> Phosphoenolpyruvate. ATP + Pyruvate + Orthophosphate <=> AMP + Phosphoenolpyruvate + Diphosphate (R00206, EC 2.7.9.1). Catalysed by pyruvate, orthophosphate dikinase: ppdK (H8S51_011555).
  Phosphoenolpyruvate => Pyruvate. ATP + Pyruvate <=> ADP + Phosphoenolpyruvate (R00200, EC 2.7.1.40). Catalysed by pyruvate kinase: pyk (H8S51_015275).
  Acetyl phosphate => Acetate. Acetyl phosphate + H2O <=> Acetate + Orthophosphate (R00317, EC 3.6.1.7). Catalysed by acylphosphatase: H8S51_018035.
  Acetyl-CoA + Formate <=> Pyruvate. Acetyl-CoA + Formate <=> CoA + Pyruvate (R00212, EC 2.3.1.54). Catalysed by formate C-acetyltransferase: pflB (H8S51_003900).
  Acetyl-CoA => Acetoacetyl-CoA. 2 Acetyl-CoA <=> CoA + Acetoacetyl-CoA (R00238, EC 2.3.1.9). Catalysed by acetyl-CoA C-acetyltransferase: H8S51_016195.
  (S)-Malate <=> Pyruvate. (S)-Malate + NAD+ <=> Pyruvate + CO2 + NADH + H+ (R00214, EC 1.1.1.38). Catalysed by malate dehydrogenase (oxaloacetate-decarboxylating): H8S51_013020.
  Acetyl-CoA => alpha-Isopropylmalate. alpha-Isopropylmalate + CoA <=> Acetyl-CoA + 3-Methyl-2-oxobutanoic acid + H2O (R01213, EC 2.3.3.13). Catalysed by 2-isopropylmalate synthase: H8S51_017355.
  Oxaloacetate <=> Phosphoenolpyruvate. ATP + Oxaloacetate <=> ADP + Phosphoenolpyruvate + CO2 (R00341, EC 4.1.1.49). Catalysed by phosphoenolpyruvate carboxykinase (ATP): pckA (H8S51_009765).
  Phosphoenolpyruvate => Pyruvate. Nucleoside triphosphate + Pyruvate <=> NDP + Phosphoenolpyruvate (R02320, EC 2.7.1.40). Catalysed by pyruvate kinase: pyk.
  Oxaloacetate => Pyruvate. Oxaloacetate + 2 Sodium cation <=> Pyruvate + CO2 + 2 Sodium cation (R12212, EC 7.2.4.2). Catalysed by oxaloacetate decarboxylase (Na+ extruding) subunit alpha: H8S51_009625; carboxybiotin decarboxylase: H8S51_009620.
  (S)-Malate <=> Fumarate. (S)-Malate <=> Fumarate + H2O (R01082, EC 4.2.1.2). Catalysed by fumarate hydratase subunit alpha: H8S51_000530; fumarate hydratase subunit beta: H8S51_000525.
  (S)-Lactate <=> Pyruvate. (S)-Lactate + NAD+ <=> Pyruvate + NADH + H+ (R00703, EC 1.1.1.27). Catalysed by L-lactate dehydrogenase: H8S51_011325, H8S51_017435.
  (R)-S-Lactoylglutathione => (R)-Lactate. (R)-S-Lactoylglutathione + H2O <=> Glutathione + (R)-Lactate (R01736, EC 3.1.2.6). Catalysed by hydroxyacylglutathione hydrolase: H8S51_005195.

## Modules complete in this genome
  Phosphate acetyltransferase-acetate kinase pathway, acetyl-CoA => acetate (M00579)
  Pyruvate oxidation, pyruvate => acetyl-CoA (M00307)
